# Vesicle trafficking > post-Golgi trafficking > vesicle tethering

Organism: Musa acuminata
Source: MapMan bin assignment (PLAZA 5.0)

Vesicle trafficking > post-Golgi trafficking > vesicle tethering > RAB-GTPase activities (89):
Ma02_g07630, Ma07_g16530, Ma10_g06110, Ma01_g09840, Ma04_g22950, Ma08_g02050, Ma06_g16440, Ma05_g05940, Ma03_g33420, Ma03_g16940, Ma09_g05450, Ma08_g26500, Ma06_g04630, Ma06_g02410, Ma04_g36150, Ma08_g27810, Ma04_g24550, Ma05_g15510, Ma08_g17540, Ma08_g21240, Ma09_g00840, Ma01_g05510, Ma10_g11250, Ma03_g17060, Ma03_g01580,
Ma06_g01420, Ma06_g36220, Ma05_g12450, Ma02_g02730, Ma06_g18850, Ma02_g24050, Ma03_g22220, Ma05_g06640, Ma08_g28370, Ma04_g21030, Ma00_g01180, Ma10_g22330, Ma11_g13850, Ma07_g06680, Ma00_g03360, Ma04_g24200, Ma04_g01630, Ma09_g28560, Ma08_g32290, Ma03_g11540, Ma04_g21860, Ma04_g02580, Ma07_g25360, Ma02_g20170, Ma07_g14280,
Ma11_g15640, Ma04_g35810, Ma02_g17630, Ma06_g11890, Ma09_g09600, Ma06_g33300, Ma09_g05400, Ma00_g00110, Ma04_g09720, Ma06_g30650, Ma07_g10760, Ma10_g11260, Ma05_g20010, Ma01_g12840, Ma11_g00600, Ma06_g35370, Ma06_g19770, Ma05_g08840, Ma05_g31140, Ma02_g12870, Ma09_g03790, Ma08_g28940, Ma05_g25890, Ma03_g04040, Ma05_g10410,
Ma07_g14720, Ma09_g03210, Ma07_g25040, Ma11_g16230, Ma02_g08020, Ma07_g03150, Ma00_g02490, Ma08_g02420, Ma08_g21380, Ma07_g25710, Ma04_g02780, Ma08_g12770, Ma05_g16040, Ma06_g33480

Vesicle trafficking > post-Golgi trafficking > vesicle tethering > Golgin-mediated tethering (9):
Ma01_g07240, Ma01_g15840, Ma02_g01280, Ma03_g17150, Ma04_g24610, Ma05_g08900, Ma08_g23830, Ma09_g05290, Ma11_g17440

Vesicle trafficking > post-Golgi trafficking > vesicle tethering > RAB-GTPase activation (29):
Ma01_g00070, Ma01_g04630, Ma02_g02170, Ma02_g02490, Ma02_g07500, Ma02_g08070, Ma02_g13750, Ma03_g05270, Ma03_g32640, Ma04_g23890, Ma04_g30510, Ma05_g05760, Ma05_g10340, Ma06_g00110, Ma06_g30430, Ma07_g00190, Ma07_g15770, Ma07_g24110, Ma08_g24630, Ma09_g04190, Ma09_g07850, Ma09_g17820, Ma09_g23500, Ma10_g02800, Ma10_g07160,
Ma10_g09260, Ma11_g03320, Ma11_g13700, Ma11_g13990

Vesicle trafficking > post-Golgi trafficking > vesicle tethering > RAB-GTPase guanyl-nucleotide exchange (1):
Ma01_g12880

Vesicle trafficking > post-Golgi trafficking > vesicle tethering > RAB-GTPase membrane association (26):
Ma01_g09250, Ma01_g10580, Ma02_g19310, Ma03_g09790, Ma03_g30530, Ma04_g19150, Ma05_g07200, Ma05_g14240, Ma05_g28970, Ma06_g04990, Ma06_g19730, Ma07_g07590, Ma07_g08900, Ma07_g23800, Ma07_g25060, Ma08_g02300, Ma09_g03970, Ma09_g08580, Ma10_g00270, Ma10_g02180, Ma10_g04150, Ma10_g05890, Ma10_g22740, Ma10_g28030, Ma10_g29390,
Ma11_g10990

Vesicle trafficking > post-Golgi trafficking > vesicle tethering > RAB5-RAB7-dependent pathway (22):
Ma05_g25890, Ma06_g04630, Ma02_g12870, Ma07_g19490, Ma10_g00710, Ma04_g22950, Ma09_g09600, Ma04_g21860, Ma05_g20010, Ma02_g02400, Ma07_g19480, Ma04_g36150, Ma08_g17640, Ma06_g19870, Ma03_g22050, Ma10_g13620, Ma04_g35810, Ma01_g00550, Ma05_g10410, Ma06_g33300, Ma07_g16530, Ma02_g07160

Vesicle trafficking > post-Golgi trafficking > vesicle tethering > TRAPP-II complex-specific components (8):
Ma01_g08330, Ma02_g04110, Ma03_g00550, Ma04_g07820, Ma04_g21550, Ma05_g28170, Ma10_g08480, Ma10_g30680

Vesicle trafficking > post-Golgi trafficking > vesicle tethering > TRAPP-III-complex-specific components (3):
Ma04_g38020, Ma05_g26160, Ma09_g08330

Vesicle trafficking > post-Golgi trafficking > vesicle tethering > GARP/EARP complexes (6):
Ma04_g21250, Ma04_g31780, Ma06_g32990, Ma07_g01890, Ma08_g06250, Ma09_g26670

Vesicle trafficking > post-Golgi trafficking > vesicle tethering > HOPS/CORVET tethering complexes (9):
Ma01_g13010, Ma04_g05340, Ma04_g05380, Ma04_g13750, Ma05_g17920, Ma06_g20480, Ma07_g11030, Ma08_g15150, Ma09_g06510

Identifier: 22.3.4
Parent bin: Vesicle trafficking > post-Golgi trafficking
Child terms with annotated genes: Vesicle trafficking > post-Golgi trafficking > vesicle tethering > RAB-GTPase activities (89); Vesicle trafficking > post-Golgi trafficking > vesicle tethering > Golgin-mediated tethering (9); Vesicle trafficking > post-Golgi trafficking > vesicle tethering > RAB-GTPase activation (29); Vesicle trafficking > post-Golgi trafficking > vesicle tethering > RAB-GTPase guanyl-nucleotide exchange (1); Vesicle trafficking > post-Golgi trafficking > vesicle tethering > RAB-GTPase membrane association (26); Vesicle trafficking > post-Golgi trafficking > vesicle tethering > RAB5-RAB7-dependent pathway (22); Vesicle trafficking > post-Golgi trafficking > vesicle tethering > TRAPP-II complex-specific components (8); Vesicle trafficking > post-Golgi trafficking > vesicle tethering > TRAPP-III-complex-specific components (3); Vesicle trafficking > post-Golgi trafficking > vesicle tethering > GARP/EARP complexes (6); Vesicle trafficking > post-Golgi trafficking > vesicle tethering > HOPS/CORVET tethering complexes (9)
